FAD biosynthesis in Thalassospira alkalitolerans

Class: Cofactor biosynthesis. Proteins placed by automatic annotation (unreviewed entries).

Sub-pathway: FAD from FMN
Step 1 of 1: FAD synthase (EC 2.7.7.2); riboflavin kinase (EC 2.7.1.26). Genes: TALK_16045 (A0A1Y2L9E6)
  FMN + ATP + H(+) = FAD + diphosphate [RHEA:17237]
  riboflavin + ATP = FMN + ADP + H(+) [RHEA:14357]
